Organism: Aeoliella mucimassa. Proteins placed by automatic annotation (unreviewed entries).

Sub-pathway: IMP from hypoxanthine
Step 1 of 1: hypoxanthine phosphoribosyltransferase (EC 2.4.2.8). Genes: hpt (Pan181_18400, A0A518ALP5)
  IMP + diphosphate = hypoxanthine + 5-phospho-alpha-D-ribose 1-diphosphate [RHEA:17973]
  GMP + diphosphate = guanine + 5-phospho-alpha-D-ribose 1-diphosphate [RHEA:25424]

Pathway: IMP biosynthesis via salvage pathway (purine metabolism) in Aeoliella mucimassa.
